Organism: Linum usitatissimum
Source: PlantRegMap

Targets with a motif in a conserved element (63):
Lus10005467.g, Lus10026488.g, Lus10041687.g, Lus10025374.g, Lus10017387.g, Lus10011528.g, Lus10035648.g, Lus10022808.g, Lus10005468.g, Lus10015819.g, Lus10011096.g, Lus10006332.g, Lus10001528.g, Lus10027085.g, Lus10039719.g, Lus10014012.g, Lus10027737.g, Lus10004821.g, Lus10041807.g, Lus10033841.g, Lus10035647.g, Lus10033223.g, Lus10022860.g, Lus10036983.g, Lus10015804.g,
Lus10006306.g, Lus10007811.g, Lus10039720.g, Lus10008777.g, Lus10008322.g, Lus10029295.g, Lus10007746.g, Lus10024963.g, Lus10037709.g, Lus10014222.g, Lus10017496.g, Lus10039413.g, Lus10040323.g, Lus10040624.g, Lus10004437.g, Lus10016400.g, Lus10008354.g, Lus10042510.g, Lus10003128.g, Lus10008105.g, Lus10029576.g, Lus10012225.g, Lus10016831.g, Lus10039961.g, Lus10015067.g,
Lus10009015.g, Lus10009750.g, Lus10008324.g, Lus10010227.g, Lus10004148.g, Lus10041461.g, Lus10027111.g, Lus10019918.g, Lus10031327.g, Lus10006380.g, Lus10027074.g, Lus10011346.g, Lus10023450.g

Regulon: Lus10026879.g targets
